Organism: Xylella fastidiosa 9a5c, genome GCF_000006725.1 (Gammaproteobacteria); 21 of 21 orthologous groups of one pathway present.

- RpsA, Ribosomal protein S1 (COG0539): XF_RS10550 (WP_004085975.1, 558 aa)
- RpsB, Ribosomal protein S2 (COG0052): XF_RS11245 (WP_004090321.1, 266 aa)
- RpsC, Ribosomal protein S3 (COG0092): XF_RS04905 (WP_010893674.1, 239 aa)
- RpsD, Ribosomal protein S4 or related protein (COG0522): XF_RS04980 (WP_010893688.1, 208 aa)
- RpsE, Ribosomal protein S5 (COG0098): XF_RS04955 (WP_010893682.1, 179 aa)
- RpsF, Ribosomal protein S6 (COG0360): XF_RS11165 (WP_004090345.1, 143 aa)
- RpsG, Ribosomal protein S7 (COG0049): XF_RS11425 (WP_010895047.1, 155 aa)
- RpsH, Ribosomal protein S8 (COG0096): XF_RS04940 (WP_010893680.1, 132 aa)
- RpsI, Ribosomal protein S9 (COG0103): XF_RS06500 (WP_010894036.1, 130 aa)
- RpsJ, Ribosomal protein S10 (COG0051): XF_RS04870 (WP_004090086.1, 103 aa)
- RpsK, Ribosomal protein S11 (COG0100): XF_RS04975 (WP_010893687.1, 130 aa)
- RpsL, Ribosomal protein S12 (COG0048): XF_RS11430 (WP_004084687.1, 124 aa)
- RpsM, Ribosomal protein S13 (COG0099): XF_RS04970 (WP_010893686.1, 118 aa)
- RpsN, Ribosomal protein S14 (COG0199): XF_RS13100 (WP_010893679.1, 101 aa)
- RpsO, Ribosomal protein S15P/S13E (COG0184): XF_RS01025 (WP_004086259.1, 86 aa)
- RpsP, Ribosomal protein S16 (COG0228): XF_RS00445 (WP_010892653.1, 86 aa)
- RpsQ, Ribosomal protein S17 (COG0186): XF_RS04920 (WP_031336904.1, 88 aa)
- RpsR, Ribosomal protein S18 (COG0238): XF_RS11160 (WP_010894981.1, 76 aa)
- RpsS, Ribosomal protein S19 (COG0185): XF_RS13095 (WP_010893672.1, 89 aa)
- RpsT, Ribosomal protein S20 (COG0268): XF_RS10470 (WP_010894866.1, 89 aa)
- RpsU, Ribosomal protein S21 (COG0828): XF_RS01800 (WP_004083596.1, 71 aa)

Pathway or system: Ribosome 30S subunit.
